# MEDAG
Organism: Homo sapiens
Evidence: text mining, prediction, high-throughput screens or automatic expansion of pathway diagrams; not curated as such by hand
Identifier: Q5VYS4
Protein name: Mesenteric estrogen-dependent adipogenesis protein

Text-mined or predicted regulation:
Transcription factors without a cited paper, each regulates transcription of MEDAG: CEBPA, CTCF, EGR1, FOXA1, GATA2, HNF4A, MITF, PRDM14, RUNX1, STAT1 [PAZAR, DoRothEA confidence D]